Ubiquinone biosynthesis in Deferribacter desulfuricans SSM1

Genome GCF_000010985.1 (Deferribacterota); 5 of 9 orthologous groups present.

- UbiA, 4-hydroxybenzoate polyprenyltransferase (COG0382; EC 2.5.1.39): DEFDS_RS01615 (WP_013007069.1, 283 aa)
- UbiD, 3-polyprenyl-4-hydroxybenzoate decarboxylase catalytic subunit (COG0043; EC 4.1.1.98): DEFDS_RS08250 (WP_013008344.1, 487 aa)
- UbiX, 3-polyprenyl-4-hydroxybenzoate decarboxylase partner subunit (COG0163; EC 2.5.1.129): DEFDS_RS01620 (WP_013007070.1, 195 aa)
- AarF, Probable protein kinase of UbiI (COG0661): DEFDS_RS02035 (WP_013007149.1, 557 aa)
- UbiG, 2-polyprenyl-6-hydroxyphenol methylase (COG2227; EC 2.1.1.222): DEFDS_RS00730 (WP_013006904.1, 229 aa)
Not found in this genome: UbiC (COG3161), UbiH (COG0654), COQ7 (COG2941), COQ4 (COG5031)
